L-threonine degradation via oxydo-reductase pathway in Microbacter margulisiae

Class: Amino-acid degradation. Proteins placed by automatic annotation (unreviewed entries).

Sub-pathway: glycine from L-threonine
Step 1 of 2: L-threonine 3-dehydrogenase (EC 1.1.1.103). Genes: tdh (FHX64_002243, A0A7W5H2Q8)
  L-threonine + NAD(+) = (2S)-2-amino-3-oxobutanoate + NADH + H(+) [RHEA:13161]
Step 2 of 2: glycine C-acetyltransferase (EC 2.3.1.29). Genes: kbl (FHX64_002242, A0A7W5H2Y5)
  glycine + acetyl-CoA = (2S)-2-amino-3-oxobutanoate + CoA [RHEA:20736]
